MapMan bin: Photosynthesis > photophosphorylation > photosystem II > photosynthetic acclimation > non-photochemical quenching (NPQ) > qH-type antenna quenching
Species: Phyllostachys edulis
Database: MapMan bin assignment (PLAZA 5.0)
Identifier: 1.1.1.5.3.2
Parent bin: Photosynthesis > photophosphorylation > photosystem II > photosynthetic acclimation > non-photochemical quenching (NPQ)
Child terms with annotated genes: Photosynthesis > photophosphorylation > photosystem II > photosynthetic acclimation > non-photochemical quenching (NPQ) > qH-type antenna quenching > NPQ-regulatory lipocalin (LCNP) (1); Photosynthesis > photophosphorylation > photosystem II > photosynthetic acclimation > non-photochemical quenching (NPQ) > qH-type antenna quenching > NPQ-regulatory protein (SOQ1) (2); Photosynthesis > photophosphorylation > photosystem II > photosynthetic acclimation > non-photochemical quenching (NPQ) > qH-type antenna quenching > NPQ-regulatory protein (ROQH1) (1)

Photosynthesis > photophosphorylation > photosystem II > photosynthetic acclimation > non-photochemical quenching (NPQ) > qH-type antenna quenching > NPQ-regulatory lipocalin (LCNP) (1):
PH02Gene32118

Photosynthesis > photophosphorylation > photosystem II > photosynthetic acclimation > non-photochemical quenching (NPQ) > qH-type antenna quenching > NPQ-regulatory protein (SOQ1) (2):
PH02Gene07771, PH02Gene19684

Photosynthesis > photophosphorylation > photosystem II > photosynthetic acclimation > non-photochemical quenching (NPQ) > qH-type antenna quenching > NPQ-regulatory protein (ROQH1) (1):
- PH02Gene10419
